Organism: Spiroplasma turonicum. Proteins placed by automatic annotation (unreviewed entries).

Sub-pathway: AMP from IMP
Step 1 of 2: adenylosuccinate synthase (EC 6.3.4.4). Genes: purA (STURON_001067, A0A0K1P7N8)
  IMP + L-aspartate + GTP = N(6)-(1,2-dicarboxyethyl)-AMP + GDP + phosphate + 2 H(+) [RHEA:15753]
Step 2 of 2: adenylosuccinate lyase (EC 4.3.2.2). Genes: purB (STURON_001066, A0A0K1P8T8)
  (2S)-2-[5-amino-1-(5-phospho-beta-D-ribosyl)imidazole-4-carboxamido]succinate = 5-amino-1-(5-phospho-beta-D-ribosyl)imidazole-4-carboxamide + fumarate [RHEA:23920]
  N(6)-(1,2-dicarboxyethyl)-AMP = fumarate + AMP [RHEA:16853]

Pathway: AMP biosynthesis via de novo pathway (purine metabolism) in Spiroplasma turonicum.
